Organism: Candidatus Nitrosopumilus sediminis. Proteins placed by automatic annotation (unreviewed entries).

Sub-pathway: heme O from protoheme
Step 1 of 1: heme o synthase (EC 2.5.1.141). Genes: ctaB (NSED_00560, K0B8Y6), ctaB (NSED_06870, K0BDL7)
  heme b + (2E,6E)-farnesyl diphosphate + H2O = Fe(II)-heme o + diphosphate [RHEA:28070]

Pathway: heme O biosynthesis (porphyrin-containing compound metabolism) in Candidatus Nitrosopumilus sediminis.
